Free fatty acids regulate insulin secretion

Organism: Xenopus tropicalis
Source: Reactome R-XTR-400451; GO: positive regulation of insulin secretion (GO:0032024)

Inferred computationally, by protein orthology, from the curated human pathway; names of forms and residue numbers follow that pathway's proteins.

References, PMID: 17130640, 18606873, 18827341, 15047616, 17395749

Part of: Regulation of insulin secretion
Sub-pathways:
- Fatty Acids bound to GPR40 (FFAR1) regulate insulin secretion
- Intracellular metabolism of fatty acids regulates insulin secretion

Participating genes (sub-pathways included) (8): acsl4, cd36, gna11, gna14, gnaq, plcb1, plcb2, plcb3